LPS lipid A biosynthesis in Sebaldella termitidis ATCC 33386

Class: Bacterial outer membrane biogenesis. Proteins placed by automatic annotation (unreviewed entries).

Member: glucosamine-1-phosphate N-acetyltransferase (EC 2.3.1.157); UDP-N-acetylglucosamine diphosphorylase (EC 2.7.7.23). Genes: glmU (Sterm_0639, D1AP38)
  alpha-D-glucosamine 1-phosphate + acetyl-CoA = N-acetyl-alpha-D-glucosamine 1-phosphate + CoA + H(+) [RHEA:13725]
  N-acetyl-alpha-D-glucosamine 1-phosphate + UTP + H(+) = UDP-N-acetyl-alpha-D-glucosamine + diphosphate [RHEA:13509]
Member: UDP-3-O-(3-hydroxymyristoyl)glucosamine N-acyltransferase (EC 2.3.1.191). Genes: lpxD (Sterm_0255, D1AKX4)
  a UDP-3-O-[(3R)-3-hydroxyacyl]-alpha-D-glucosamine + a (3R)-hydroxyacyl-[ACP] = a UDP-2-N,3-O-bis[(3R)-3-hydroxyacyl]-alpha-D-glucosamine + holo-[ACP] + H(+) [RHEA:53836]
